# Exoc2
Organism: Mus musculus (translated from human by orthology)
Identifier: Q9D4H1
Protein name: Exocyst complex component 2

Regulation collected from pathway and interaction resources:
- Rala (Ras-related protein Ral-A) activates Exoc2 [BioGRID, HINT, HPRD, InnateDB, KEGG, Lit-BM-17; PMID 12624092, 12839989, 11744922, 14525976, 15920473, 17018283, 21241894]
- Foxp3 (Forkhead box protein P3) regulates transcription of Exoc2 [HTRIdb; PMID 20554955]
- Binding partners, no direction known: Exoc1 [DIP, HINT, HuRI, IntAct, Lit-BM-17; PMID 19885391, 33961781, 32296183, 27173435]; Exoc3 [HINT, HPRD; PMID 14525976, 33961781]; Exoc4 [HINT, InnateDB, Wang; PMID 17018283, 21241894]; Exoc8 [HINT, HPRD, Lit-BM-17, Wang; PMID 14525976, 33961781, 24056301]; Ralb [HINT, InnateDB, Lit-BM-17; PMID 14525976, 17018283, 24056301, 21241894, 27173435]; Sergef [HINT, HPRD, Lit-BM-17, SPIKE; PMID 12459492, 14980502, 17145710]